One subsystem of Gut microbiome atlas model msp_0290, a genome-scale metabolic model of Anaeromassilibacillus sp. Marseille-P3876 (metagenomic species pangenome msp_0290): 15 reactions.
The model file names no subsystems; reactions are grouped by the subsystem or pathway that their identifiers have in BiGG, VMH, KEGG or MetaCyc, so a group may be only a fragment of its pathway.

1. ATP:L-aspartate 4-phosphotransferase, EC 2.7.2.4
   ATP + L-Aspartate + H+ <-> ADP + 4-Phospho-L-aspartate  (cytosol)

2. L-Aspartate-4-semialdehyde:NADP+ oxidoreductase (phosphorylating), EC 1.2.1.11
   NADP + Phosphate + L-Aspartate4-semialdehyde <-> NADPH + 4-Phospho-L-aspartate  (cytosol)

3. L-Cystathionine Lysteine-lyase (deaminating), EC 4.4.1.1
   H2O + Cystathionine <-> NH3 + L-Cysteine + 2-Oxobutyrate  (cytosol)

4. ATP:L-homoserine O-phosphotransferase, EC 2.7.1.39
   ATP + L-Homoserine -> ADP + O-Phospho-L-homoserine  (cytosol)

5. O-Phospho-L-homoserine phospho-lyase (adding water), EC 4.2.3.1, 4.2.99.2
   H2O + O-Phospho-L-homoserine -> Phosphate + H+ + L-Threonine  (cytosol)

6. L-threonine ammonia-lyase, EC 4.3.1.19
   L-Threonine -> NH3 + 2-Oxobutyrate  (cytosol)

7. L-Allothreonine acetaldehyde-lyase, EC 4.1.2.5
   L-Allothreonine -> Glycine + Acetaldehyde  (cytosol)

8. L-Threonine acetaldehyde-lyase, EC 4.1.2.5
   Glycine + Acetaldehyde -> L-Threonine  (cytosol)

9. 5,10-Methylenetetrahydrofolate:glycine hydroxymethyltransferase, EC 2.1.2.1
   H2O + Glycine + 5-10-Methylenetetrahydrofolate <-> L-Serine + Tetrahydrofolate  (cytosol)

10. L-serine ammonia-lyase, EC 4.2.1.13, 4.3.1.15, 4.3.1.17, 4.3.1.19
   L-Serine -> NH3 + Pyruvate  (cytosol)

11. L-Serine hydro-lyase (adding indoleglycerol-phosphate), EC 4.2.1.20
   L-Serine + Indoleglycerol phosphate -> H2O + L-Tryptophan + Glyceraldehyde3-phosphate  (cytosol)

12. CDPdiacylglycerol:L-serine 3-O-phosphatidyltransferase, EC 2.7.8.8
   L-Serine + CDP-diacylglycerol -> CMP + H+ + ps_BS  (cytosol)

13. 3-Phospho-D-glycerate:NAD+ 2-oxidoreductase, EC 1.1.1.95
   NADH + H+ + 3-Phosphonooxypyruvate -> NAD + 3-Phosphoglycerate  (cytosol)

14. 3-Phosphoserine:2-oxoglutarate aminotransferase, EC 2.6.1.52
   2-Oxoglutarate + phosphoserine <-> L-Glutamate + 3-Phosphonooxypyruvate  (cytosol)

15. L-2,4-diaminobutyrate:2-oxoglutarate 4-aminotransferase, EC 2.6.1.76
   L-Glutamate + L-Aspartate4-semialdehyde <-> 2-Oxoglutarate + L-2,4-Diaminobutyrate  (cytosol)

Subsystem: Glycine, serine and threonine metabolism